Carbapenem biosynthesis - Castellaniella sp. MT123
KEGG pathway cast00332
Organism: Castellaniella sp. MT123 (Prokaryotes > Bacteria > Betaproteobacteria > Castellaniella)
Genes are placed on KEGG's reference pathway by orthology. The organism may not use every step.
Only part of this genome's gene assignments is listed here.
Class: Metabolism > Biosynthesis of other secondary metabolites

Reactions
* L-Glutamate => L-Glutamyl 5-phosphate. ATP + L-Glutamate <=> ADP + L-Glutamyl 5-phosphate (R00239, EC 2.7.2.11). Catalysed by glutamate 5-kinase: proB (ABCV34_10800).
